EMBL GEMs Sulfurospirillum deleyianum DSM 6946: Vitamins and Cofactor Biosynthesis
Organism: Sulfurospirillum deleyianum DSM 6946
6 reactions and 4 genes.
The model file names no subsystems; reactions are grouped by the subsystem or pathway that their identifiers have in BiGG, VMH, KEGG or MetaCyc, so a group may be only a fragment of its pathway.

1. Acyl Carrier Protein Synthase (ACPS), EC 3.6.1.-
   CoA + H2O → 2 H+ + Pantetheine 4'-phosphate + Adenosine 3',5'-bisphosphate  (cytosol)
   Genes: WP_012856673.1

2. Hydroxymethylpyrimidine kinase (CTP) (HMPK2)
   4-Amino-5-hydroxymethyl-2-methylpyrimidine + CTP → 4-Amino-2-methyl-5-phosphomethylpyrimidine + CDP + H+  (cytosol)
   Genes: WP_012856615.1

3. Hydroxymethylpyrimidine kinase (UTP) (HMPK3)
   4-Amino-5-hydroxymethyl-2-methylpyrimidine + UTP → 4-Amino-2-methyl-5-phosphomethylpyrimidine + H+ + UDP  (cytosol)
   Genes: WP_012856615.1

4. Hydroxymethylpyrimidine kinase (GTP) (HMPK4)
   4-Amino-5-hydroxymethyl-2-methylpyrimidine + GTP → 4-Amino-2-methyl-5-phosphomethylpyrimidine + GDP + H+  (cytosol)
   Genes: WP_012856615.1

5. 5,10-methylenetetrahydrofolate reductase (FADH2) (MTHFR), EC 1.7.99.5
   FADH2 + H+ + 5,10-Methylenetetrahydrofolate → 5-Methyltetrahydrofolate + FAD  (cytosol)
   Genes: WP_012856011.1

6. Phosphopantothenate-cysteine ligase (PPNCL), EC 6.3.2.5
   D-4'-Phosphopantothenate + CTP + L-Cysteine → N-((R)-4-Phosphopantothenoyl)-L-cysteine + CDP + H+ + Phosphate  (cytosol)
   Genes: WP_012856905.1